Organism: Sphingobium xenophagum. Proteins placed by automatic annotation (unreviewed entries).

Sub-pathway: UDP from UMP (UMPK route)
Step 1 of 1: UMP kinase (EC 2.7.4.22). Genes: pyrH (MBESOW_P1462, A0A401J0Q7)
  UMP + ATP = UDP + ADP [RHEA:24400]

Sub-pathway: CTP from UDP
Step 2 of 2: CTP synthase (glutamine hydrolyzing) (EC 6.3.4.2). Genes: pyrG (MBESOW_P1508, A0A401J0W1)
  UTP + L-glutamine + ATP + H2O = CTP + L-glutamate + ADP + phosphate + 2 H(+) [RHEA:26426]
  L-glutamine + H2O = L-glutamate + NH4(+) [RHEA:15889]
  UTP + NH4(+) + ATP = CTP + ADP + phosphate + 2 H(+) [RHEA:16597]

Pathway: CTP biosynthesis via de novo pathway (pyrimidine metabolism) in Sphingobium xenophagum.
